Pathway: Arachidonic acid metabolism - Pleuronectes platessa (European plaice)
KEGG pathway pplt00590
Organism: Pleuronectes platessa (European plaice) (Eukaryotes > Animals > Fishes > other Teleostei)
The steps and any description are KEGG's general ones. This genome's genes are matched to them by orthology.
Class: Metabolism > Lipid metabolism

Reactions:
Phosphatidylcholine <=> Arachidonate. Phosphatidylcholine + H2O <=> 1-Acyl-sn-glycero-3-phosphocholine + Arachidonate (R01317, EC 3.1.1.4). Catalysed by secretory phospholipase A2: pla2g3 (128425061), 128425362, 128425363, 128425364, 128425365, 128425366, 128425367, 128425368, 128425369, 128425370, 128425371, 128425374, 128425375, 128437254, pla2g12a (128437294), 128437979, 128438355, 128438356, proca1 (128440547), pla2g10 (128458807); phospholipase B1, membrane-associated: 128450524, plb1 (128451569), 128460373, si:dkey-177p2.18 (128460632); cytosolic phospholipase A2: pla2g4ab (128447994), 128459019; calcium-independent phospholipase A2: pla2g6 (128437201); HRAS-like suppressor 3: 128425168, plaat1l (128430955), 128446460, 128450336, 128450339, 128450340, 128450995, 128451000, 128451001.
Arachidonate => Prostaglandin G2. Arachidonate + 2 Oxygen <=> Prostaglandin G2 (R01590, EC 1.14.99.1). Catalysed by prostaglandin-endoperoxide synthase 1: pdcl (128425208), ptgs1 (128438873); prostaglandin-endoperoxide synthase 2: ptgs2b (128447995).
Prostaglandin G2 => Prostaglandin H2. Prostaglandin H2 + Acceptor + H2O <=> Prostaglandin G2 + Reduced acceptor (R00073, EC 1.14.99.1). Catalysed by prostaglandin-endoperoxide synthase 1: pdcl, ptgs1; prostaglandin-endoperoxide synthase 2: ptgs2b.
Prostaglandin F2alpha => 15-Keto-prostaglandin F2alpha. Prostaglandin F2alpha + NAD+ <=> 15-Keto-prostaglandin F2alpha + NADH + H+ (R02683, EC 1.1.1.141). Catalysed by 15-hydroxyprostaglandin dehydrogenase (NAD): hpgd (128437111), 128456946, 128456947.
Prostaglandin H2 <=> Prostaglandin E2 (R02265, EC 5.3.99.3). Catalysed by microsomal prostaglandin-E synthase 2: ptgesl (128437655); microsomal prostaglandin-E synthase 1: ptges (128462329); cytosolic prostaglandin-E synthase: 128442017, ptges3a (128442631).
Prostaglandin E2 => (5Z,13E)-11alpha-Hydroxy-9,15-dioxoprost-5,13-dienoate. Prostaglandin E2 + NAD+ <=> (5Z,13E)-11alpha-Hydroxy-9,15-dioxoprost-5,13-dienoate + NADH + H+ (R02580, EC 1.1.1.141). Catalysed by 15-hydroxyprostaglandin dehydrogenase (NAD): hpgd, 128456946, 128456947.
(5Z,13E)-11alpha-Hydroxy-9,15-dioxoprost-5,13-dienoate => (5Z)-11alpha-Hydroxy-9,15-dioxoprostanoate. (5Z)-11alpha-Hydroxy-9,15-dioxoprostanoate + NAD+ <=> (5Z,13E)-11alpha-Hydroxy-9,15-dioxoprost-5,13-dienoate + NADH + H+ (R04556, EC 1.3.1.48). Catalysed by prostaglandin reductase 3: 128449360; prostaglandin reductase 1: 128429905; prostaglandin reductase 2: ptgr2 (128450783).
(5Z,13E)-11alpha-Hydroxy-9,15-dioxoprost-5,13-dienoate => (5Z)-11alpha-Hydroxy-9,15-dioxoprostanoate. (5Z)-11alpha-Hydroxy-9,15-dioxoprostanoate + NADP+ <=> (5Z,13E)-11alpha-Hydroxy-9,15-dioxoprost-5,13-dienoate + NADPH + H+ (R04557, EC 1.3.1.48). Catalysed by prostaglandin reductase 3: 128449360; prostaglandin reductase 1: 128429905; prostaglandin reductase 2: ptgr2.
Prostaglandin E2 => Prostaglandin F2alpha. Prostaglandin F2alpha + NADP+ <=> Prostaglandin E2 + NADPH + H+ (R02581, EC 1.1.1.184, 1.1.1.189). Catalysed by carbonyl reductase 1: cbr1 (128453608).
Prostaglandin H2 <=> Prostaglandin D2 (R02266, EC 5.3.99.2). Catalysed by prostaglandin-H2 D-isomerase: 128425608, 128425708.
Prostaglandin H2 <=> Prostaglandin I2 (R02267, EC 5.3.99.4). Catalysed by prostacyclin synthase: ptgis (128454783), 128460806.
Prostaglandin H2 <=> Thromboxane A2 (R02268, EC 5.3.99.5). Catalysed by thromboxane-A synthase: 128445161, tbxas1 (128445162).
Prostaglandin H2 => Prostaglandin F2alpha. Thioredoxin + Prostaglandin H2 <=> Thioredoxin disulfide + Prostaglandin F2alpha (R09506, EC 1.11.1.20). Catalysed by prostamide/prostaglandin F2alpha synthase: prxl2b (128455179).
Arachidonate => 15(S)-HPETE. Arachidonate + Oxygen <=> 15(S)-HPETE (R01593, EC 1.13.11.33). Catalysed by arachidonate 15-lipoxygenase (second type) / 8-lipoxygenase (S-type): 128436546, 128436547, 128436548, 128436549.
15(S)-HPETE => (15S)-15-Hydroxy-5,8,11-cis-13-trans-eicosatetraenoate. 2 Glutathione + 15(S)-HPETE <=> Glutathione disulfide + (15S)-15-Hydroxy-5,8,11-cis-13-trans-eicosatetraenoate + H2O (R07035, EC 1.11.1.12). Catalysed by phospholipid-hydroperoxide glutathione peroxidase: gpx4a (128448346), 128455032.
Arachidonate => 5(S)-HPETE. Arachidonate + Oxygen <=> 5(S)-HPETE (R01595, EC 1.13.11.34). Catalysed by arachidonate 5-lipoxygenase: alox5a (128453708).
5(S)-HPETE => Leukotriene A4. 5(S)-HPETE <=> Leukotriene A4 + H2O (R03058, EC 1.13.11.34). Catalysed by arachidonate 5-lipoxygenase: alox5a.
Leukotriene A4 => Leukotriene B4. Leukotriene A4 + H2O <=> Leukotriene B4 (R03057, EC 3.3.2.6). Catalysed by leukotriene-A4 hydrolase: lta4h (128428711).
Leukotriene B4 => 12-Keto-leukotriene B4. Leukotriene B4 + NAD+ <=> 12-Keto-leukotriene B4 + H+ + NADH (R03863, EC 1.3.1.48). Catalysed by prostaglandin reductase 3: 128449360; prostaglandin reductase 1: 128429905; prostaglandin reductase 2: ptgr2.
Leukotriene B4 => 12-Keto-leukotriene B4. Leukotriene B4 + NADP+ <=> 12-Keto-leukotriene B4 + H+ + NADPH (R03864, EC 1.3.1.48). Catalysed by prostaglandin reductase 3: 128449360; prostaglandin reductase 1: 128429905; prostaglandin reductase 2: ptgr2.
Leukotriene A4 => Leukotriene C4. Leukotriene A4 + Glutathione <=> Leukotriene C4 (R03059, EC 4.4.1.20). Catalysed by leukotriene-C4 synthase: ltc4s (128446035).
Leukotriene C4 => Leukotriene D4. Leukotriene C4 + H2O <=> Leukotriene D4 + L-Glutamate (R09875, EC 3.4.19.14). Catalysed by gamma-glutamyltranspeptidase / glutathione hydrolase / leukotriene-C4 hydrolase: ggt1b (128424944), ggt5b (128425291), ggt5a (128438434), ggt1a (128438614).
5(S)-HPETE => 5(S)-HETE. 2 Glutathione + 5(S)-HPETE <=> Glutathione disulfide + 5(S)-HETE + H2O (R07034, EC 1.11.1.12). Catalysed by phospholipid-hydroperoxide glutathione peroxidase: gpx4a, 128455032.
Arachidonate => 12(S)-HPETE. Arachidonate + Oxygen <=> 12(S)-HPETE (R01596, EC 1.13.11.31). Catalysed by arachidonate 12-lipoxygenase: alox12 (128430339).
12(S)-HPETE <=> Hepoxilin A3 (R07039, EC 5.4.4.7). Catalysed by hydroperoxy icosatetraenoate dehydratase/isomerase: 128460421, 128460423, 128460424, 128460425, 128460426, 128460427.
12(S)-HPETE <=> Hepoxilin B3 (R07040, EC 5.4.4.7). Catalysed by hydroperoxy icosatetraenoate dehydratase/isomerase: 128460421, 128460423, 128460424, 128460425, 128460426, 128460427.
12(S)-HPETE => 12(S)-HETE. 2 Glutathione + 12(S)-HPETE <=> Glutathione disulfide + 12(S)-HETE + H2O (R13043, EC 1.11.1.12). Catalysed by phospholipid-hydroperoxide glutathione peroxidase: gpx4a, 128455032.
12(S)-HPETE => 12-OxoETE. 12(S)-HPETE <=> 12-OxoETE + H2O (R13045, EC 4.2.1.152). Catalysed by hydroperoxy icosatetraenoate dehydratase/isomerase: 128460421, 128460423, 128460424, 128460425, 128460426, 128460427.
12(R)-HPETE => 12-OxoETE. 12(R)-HPETE <=> 12-OxoETE + H2O (R13044, EC 4.2.1.152). Catalysed by hydroperoxy icosatetraenoate dehydratase/isomerase: 128460421, 128460423, 128460424, 128460425, 128460426, 128460427.
Arachidonate => 20-HETE. Arachidonate + [Reduced NADPH---hemoprotein reductase] + Oxygen <=> 20-HETE + [Oxidized NADPH---hemoprotein reductase] + H2O (R07041, EC 1.14.14.80). Catalysed by long-chain fatty acid omega-monooxygenase: cyp2u1 (128436645).
Arachidonate => 19(S)-HETE. Arachidonate + [Reduced NADPH---hemoprotein reductase] + Oxygen <=> 19(S)-HETE + [Oxidized NADPH---hemoprotein reductase] + H2O (R07046, EC 1.14.14.80). Catalysed by long-chain fatty acid omega-monooxygenase: cyp2u1.
Arachidonate => 8(S)-HPETE. Arachidonate + Oxygen <=> 8(S)-HPETE (R07053, EC 1.13.11.-). Catalysed by arachidonate 15-lipoxygenase (second type) / 8-lipoxygenase (S-type): 128436546, 128436547, 128436548, 128436549.
